Bile acid biosynthesis in Illadopsis cleaveri

Class: Lipid metabolism. Proteins placed by automatic annotation (unreviewed entries).

Other members. Genes: Cyp7a1 (ILLCLE_R09509, A0A7L1BZS9)
